# Protein translocation > endoplasmic reticulum > co-translational insertion system > accessory component TPR7

Organism: Musa acuminata
Source: MapMan bin assignment (PLAZA 5.0)

Genes assigned to this bin (1):
- Ma10_g28860

Identifier: 23.3.1.6
Parent bin: Protein translocation > endoplasmic reticulum > co-translational insertion system
